# col4a5
Organism: Xenopus tropicalis

Receptors in cell-cell communication lists:
1. adgrg6: listed by ConnectomeDB2025; inferred from the human pair; PMID 25118328
2. ddr1: listed by ConnectomeDB2025; inferred from the human pair; PMID 9659900
3. ddr2: listed by ConnectomeDB2025; inferred from the human pair; PMID 9659900
4. itga2: listed by ConnectomeDB2025; inferred from the human pair; PMID 10381815
5. itgb1: listed by ConnectomeDB2025; inferred from the human pair; PMID 10381815